A KEGG organism pathway
Organism: Sulfurimonas paralvinellae (Prokaryotes > Bacteria > Campylobacterota > Sulfurimonas)
The steps and any description are KEGG's general ones. This genome's genes are matched to them by orthology.

Reaction sequence 1:
(1) D-Fructose 6-phosphate => D-Glucosamine 6-phosphate. L-Glutamine + D-Fructose 6-phosphate <=> L-Glutamate + D-Glucosamine 6-phosphate (R00768, EC 2.6.1.16). Catalysed by glutamine---fructose-6-phosphate transaminase (isomerizing): glmS (FM071_07150).
(2) D-Glucosamine 6-phosphate <=> alpha-D-Glucosamine 1-phosphate. alpha-D-Glucosamine 1-phosphate <=> D-Glucosamine 6-phosphate (R02060, EC 5.4.2.10). Catalysed by phosphoglucosamine mutase: FM071_10125.
(3) alpha-D-Glucosamine 1-phosphate => N-Acetyl-alpha-D-glucosamine 1-phosphate. Acetyl-CoA + alpha-D-Glucosamine 1-phosphate <=> CoA + N-Acetyl-alpha-D-glucosamine 1-phosphate (R05332, EC 2.3.1.157). Catalysed by bifunctional UDP-N-acetylglucosamine pyrophosphorylase / glucosamine-1-phosphate N-acetyltransferase: glmU (FM071_04465).
(4) N-Acetyl-alpha-D-glucosamine 1-phosphate => UDP-N-acetyl-alpha-D-glucosamine. UTP + N-Acetyl-alpha-D-glucosamine 1-phosphate <=> Diphosphate + UDP-N-acetyl-alpha-D-glucosamine (R00416, EC 2.7.7.23). Catalysed by bifunctional UDP-N-acetylglucosamine pyrophosphorylase / glucosamine-1-phosphate N-acetyltransferase: glmU.
(5) UDP-N-acetyl-alpha-D-glucosamine => UDP-N-acetyl-3-(1-carboxyvinyl)-D-glucosamine. Phosphoenolpyruvate + UDP-N-acetyl-alpha-D-glucosamine <=> UDP-N-acetyl-3-(1-carboxyvinyl)-D-glucosamine + Orthophosphate (R00660, EC 2.5.1.7). Catalysed by UDP-N-acetylglucosamine 1-carboxyvinyltransferase: murA (FM071_07560).
(6) UDP-N-acetyl-3-(1-carboxyvinyl)-D-glucosamine => UDP-N-acetylmuramate. UDP-N-acetylmuramate + NAD+ <=> UDP-N-acetyl-3-(1-carboxyvinyl)-D-glucosamine + NADH + H+ (R03191, EC 1.3.1.98). Catalysed by UDP-N-acetylmuramate dehydrogenase: FM071_00495. Alternatively: UDP-N-acetylmuramate + NADP+ <=> UDP-N-acetyl-3-(1-carboxyvinyl)-D-glucosamine + NADPH + H+ (R03192, EC 1.3.1.98). Catalysed by UDP-N-acetylmuramate dehydrogenase: FM071_00495.

Reaction sequence 2 (genes listed for only part of it):
(1) 1,6-Anhydro-N-acetyl-beta-muramate => N-Acetylmuramic acid 6-phosphate. ATP + 1,6-Anhydro-N-acetyl-beta-muramate + H2O <=> ADP + N-Acetylmuramic acid 6-phosphate (R12755, EC 2.7.1.170). Catalysed by anhydro-N-acetylmuramic acid kinase: FM071_09710.
(2) N-Acetylmuramic acid 6-phosphate => N-Acetylmuramate. Reaction R11785. No gene is listed for this step.
(3) N-Acetylmuramate => N-Acetylmuramic acid alpha-1-phosphate. N-Acetylmuramate + ATP <=> N-Acetylmuramic acid alpha-1-phosphate + ADP (R11024, EC 2.7.1.221). Catalysed by N-acetylmuramate 1-kinase: FM071_09715.
(4) N-Acetylmuramic acid alpha-1-phosphate => UDP-N-acetylmuramate. N-Acetylmuramic acid alpha-1-phosphate + UTP <=> UDP-N-acetylmuramate + Diphosphate (R11025, EC 2.7.7.99). Catalysed by N-acetyl-alpha-D-muramate 1-phosphate uridylyltransferase: FM071_09720.

Reaction sequence 3 (genes listed for only part of it):
(1) alpha-D-Glucose => alpha-D-Glucose 6-phosphate. Reaction R01786 or R02189. No gene is listed for this step.
(2) alpha-D-Glucose 6-phosphate <=> D-Glucose 1-phosphate. D-Glucose 1-phosphate <=> alpha-D-Glucose 6-phosphate (R00959, EC 5.4.2.2). Catalysed by phosphomannomutase / phosphoglucomutase: FM071_02520.
(3) D-Glucose 1-phosphate <=> UDP-glucose. UTP + D-Glucose 1-phosphate <=> Diphosphate + UDP-glucose (R00289, EC 2.7.7.9). Catalysed by UTP--glucose-1-phosphate uridylyltransferase: galU (FM071_07110).

Further reactions:
* UDP-glucose => UDP-glucuronate. UDP-glucose + H2O + 2 NAD+ <=> UDP-glucuronate + 2 NADH + 2 H+ (R00286, EC 1.1.1.22). Catalysed by UDPglucose 6-dehydrogenase: FM071_07420.
* D-Mannose 6-phosphate <=> D-Mannose 1-phosphate (R01818, EC 5.4.2.8). Catalysed by phosphomannomutase / phosphoglucomutase: FM071_02520.
* UDP-glucose <=> UDP-alpha-D-galactose (R00291, EC 5.1.3.2). Catalysed by UDP-glucose 4-epimerase: galE (FM071_05920), FM071_07360.
* UDP-N-acetyl-alpha-D-glucosamine <=> UDP-N-acetyl-D-galactosamine (R00418, EC 5.1.3.7). Catalysed by UDP-N-acetylglucosamine/UDP-N-acetyl-alpha-D-glucosaminouronate 4-epimerase: FM071_05915.
* N-Acetyl-D-glucosamine => N-Acetyl-alpha-D-glucosamine 1-phosphate. N-Acetyl-D-glucosamine + ATP <=> N-Acetyl-alpha-D-glucosamine 1-phosphate + ADP (R08968, EC 2.7.1.162, 2.7.1.-). Catalysed by N-acetylmuramate 1-kinase: FM071_09715.
* Chitobiose => N-Acetyl-D-glucosamine. Chitobiose + H2O <=> 2 N-Acetyl-D-glucosamine (R00022, EC 3.2.1.52). Catalysed by beta-N-acetylhexosaminidase: FM071_09695.
* alpha-D-Glucose 6-phosphate <=> beta-D-Fructose 6-phosphate (R02740, EC 5.3.1.9). Catalysed by glucose-6-phosphate isomerase: FM071_07105.
* alpha-D-Glucose 6-phosphate <=> D-Fructose 6-phosphate (R13199, EC 5.3.1.9). Catalysed by glucose-6-phosphate isomerase: FM071_07105.
* D-Glucose 1-phosphate => dTDP-glucose. dTTP + D-Glucose 1-phosphate <=> Diphosphate + dTDP-glucose (R02328, EC 2.7.7.24). Catalysed by glucose-1-phosphate thymidylyltransferase: rfbA (FM071_07385).

Name of this pathway: Amino sugar and nucleotide sugar metabolism - Sulfurimonas paralvinellae
KEGG pathway spal00520
Class: Metabolism > Glycan biosynthesis and metabolism

Modules complete in this genome:
* UDP-GlcNAc biosynthesis, prokaryotes, Fru-6P => UDP-GlcNAc (M00909)
* UDP-MurNAc biosynthesis, Fru-6P => UDP-MurNAc (M00995)
